One subsystem of EMBL GEMs Mycobacterium koreense KCTC 19819, a genome-scale metabolic model of Mycobacterium koreense KCTC 19819: 10 reactions and 12 genes.
The model file names no subsystems; reactions are grouped by the subsystem or pathway that their identifiers have in BiGG, VMH, KEGG or MetaCyc, so a group may be only a fragment of its pathway.

reaction | equation | compartment | EC | gene rule | PMID
Phosphoribosylpyrophosphate synthetase | ATP + Alpha-D-Ribose 5-phosphate ⇌ AMP + H+ + 5-Phospho-alpha-D-ribose 1-diphosphate | cytosol | 2.7.6.1 | WP_069391418.1 | -
ATP phosphoribosyltransferase | ATP + 5-Phospho-alpha-D-ribose 1-diphosphate → Diphosphate + 1-(5-Phosphoribosyl)-ATP | cytosol | 2.4.2.17 | WP_069391003.1 | -
Phosphoribosyl-ATP pyrophosphatase | H2O + 1-(5-Phosphoribosyl)-ATP → H+ + Diphosphate + 1-(5-Phosphoribosyl)-AMP | cytosol | 3.6.1.31 | WP_085302289.1 | -
Phosphoribosyl-AMP cyclohydrolase | H2O + 1-(5-Phosphoribosyl)-AMP → 1-(5-Phosphoribosyl)-5-[(5-phosphoribosylamino)methylideneamino]imidazole-4-carboxamide | cytosol | 3.5.4.19 | WP_069392303.1 | -
1-(5-phosphoribosyl)-5-[(5-phosphoribosylamino)methylideneamino)imidazole-4-carboxamide isomerase | 1-(5-Phosphoribosyl)-5-[(5-phosphoribosylamino)methylideneamino]imidazole-4-carboxamide ⇌ 5-[(5-phospho-1-deoxyribulos-1-ylamino)methylideneamino]-1-(5-phosphoribosyl)imidazole-4-carboxamide | cytosol | 5.3.1.16 | WP_069392301.1 | -
Imidazole-glycerol-3-phosphate synthase | L-Glutamine + 5-[(5-phospho-1-deoxyribulos-1-ylamino)methylideneamino]-1-(5-phosphoribosyl)imidazole-4-carboxamide → 5-Amino-1-(5-Phospho-D-ribosyl)imidazole-4-carboxamide + D-erythro-1-(Imidazol-4-yl)glycerol 3-phosphate + L-Glutamate + H+ | cytosol | 4.1.3.- | WP_069392302.1 | -
Imidazoleglycerol-phosphate dehydratase | D-erythro-1-(Imidazol-4-yl)glycerol 3-phosphate → H2O + 3-(Imidazol-4-yl)-2-oxopropyl phosphate | cytosol | 4.2.1.19 | WP_069392299.1 | -
Histidinol-phosphate transaminase | L-Glutamate + 3-(Imidazol-4-yl)-2-oxopropyl phosphate → 2-Oxoglutarate + L-Histidinol phosphate | cytosol | 2.6.1.9 | WP_085301788.1 or WP_085302067.1 or WP_085305695.1 | -
Histidinol-phosphatase | H2O + L-Histidinol phosphate → L-Histidinol + Phosphate | cytosol | 3.1.3.15 | WP_085303853.1 | -
Histidinol dehydrogenase | H2O + L-Histidinol + 2 Nicotinamide adenine dinucleotide → 3 H+ + L-Histidine + 2 Nicotinamide adenine dinucleotide - reduced | cytosol | 1.1.1.23 | WP_085301786.1 | -

Subsystem: Histidine metabolism